Organism: Acer truncatum
Source: MapMan bin assignment (PLAZA 5.0)

Genes assigned to this bin (1):
- Atru.chr10.2252

MapMan bin: Protein biosynthesis > ribosome biogenesis > small ribosomal subunit (SSU) > SSU processome > pre-40S ribosomal subunit nuclear assembly > UtpB module > assembly factor (UTP6)
Identifier: 17.1.3.2.1.3.6
Parent bin: Protein biosynthesis > ribosome biogenesis > small ribosomal subunit (SSU) > SSU processome > pre-40S ribosomal subunit nuclear assembly > UtpB module
